Organism: Planktothrix serta PCC 8927. Proteins placed by automatic annotation (unreviewed entries).

Sub-pathway: spermidine from putrescine
Step 1 of 1: spermidine synthase (EC 2.5.1.16); thermospermine synthase (EC 2.5.1.79). Genes: speE (PL8927_720254, A0A7Z9E0M2)
  S-adenosyl 3-(methylsulfanyl)propylamine + putrescine = S-methyl-5'-thioadenosine + spermidine + H(+) [RHEA:12721]
  S-adenosyl 3-(methylsulfanyl)propylamine + spermidine = thermospermine + S-methyl-5'-thioadenosine + H(+) [RHEA:30515]

Pathway: spermidine biosynthesis (amine and polyamine biosynthesis) in Planktothrix serta PCC 8927.
